Organism: Vibrio ezurae NBRC 102218. Proteins placed by automatic annotation (unreviewed entries).

Member: enoyl-[acyl-carrier-protein] reductase (NADH) (EC 1.3.1.9); trans-2-enoyl-CoA reductase (NAD(+)) (EC 1.3.1.44). Genes: fabV (VEZ01S_15_00050, U3AHQ2), fabV (VEZ01S_23_00330, U3AJH4)
  a 2,3-saturated acyl-[ACP] + NAD(+) = a (2E)-enoyl-[ACP] + NADH + H(+) [RHEA:10240]
  a 2,3-saturated acyl-CoA + NAD(+) = a (2E)-enoyl-CoA + NADH + H(+) [RHEA:18177]
Member: beta-ketoacyl-[acyl-carrier-protein] synthase III (EC 2.3.1.180). Genes: fabH (VEZ01S_20_01240, U3AIX9), fabH (VEZ01S_07_00240, U3B046)
  malonyl-[ACP] + acetyl-CoA + H(+) = 3-oxobutanoyl-[ACP] + CO2 + CoA [RHEA:12080]
Member: 3-hydroxyacyl-[acyl-carrier-protein] dehydratase (EC 4.2.1.59); trans-2-decenoyl-[acyl-carrier-protein] isomerase (EC 5.3.3.14). Genes: fabA (VEZ01S_59_00170, U3CUI0)
  a (3R)-hydroxyacyl-[ACP] = a (2E)-enoyl-[ACP] + H2O [RHEA:13097]
  (3R)-hydroxydecanoyl-[ACP] = (2E)-decenoyl-[ACP] + H2O [RHEA:41860]
  (2E)-decenoyl-[ACP] = (3Z)-decenoyl-[ACP] [RHEA:23568]
Member: 3-oxoacyl-[acyl-carrier-protein] reductase (EC 1.1.1.100). Genes: fabG (VEZ01S_07_00260, U3CC18)
  a (3R)-hydroxyacyl-[ACP] + NADP(+) = a 3-oxoacyl-[ACP] + NADPH + H(+) [RHEA:17397]
Member: beta-ketoacyl-[acyl-carrier-protein] synthase I (EC 2.3.1.41). Genes: fabB (VEZ01S_07_01020, U3AYV6)
  a fatty acyl-[ACP] + malonyl-[ACP] + H(+) = a 3-oxoacyl-[ACP] + holo-[ACP] + CO2 [RHEA:22836]
  (3Z)-decenoyl-[ACP] + malonyl-[ACP] + H(+) = 3-oxo-(5Z)-dodecenoyl-[ACP] + holo-[ACP] + CO2 [RHEA:54940]
Member: beta-ketoacyl-[acyl-carrier-protein] synthase I (EC 2.3.1.41); beta-ketoacyl-[acyl-carrier-protein] synthase II (EC 2.3.1.179). Genes: fabF (VEZ01S_07_00280, U3AG27)
  a fatty acyl-[ACP] + malonyl-[ACP] + H(+) = a 3-oxoacyl-[ACP] + holo-[ACP] + CO2 [RHEA:22836]
  (9Z)-hexadecenoyl-[ACP] + malonyl-[ACP] + H(+) = 3-oxo-(11Z)-octadecenoyl-[ACP] + holo-[ACP] + CO2 [RHEA:55040]
Other members. Genes: accB (VEZ01S_45_00560, U3ALY1), acpP (VEZ01S_07_00270, U3AYP2), fabF (VEZ01S_35_00010, U3B367), VEZ01S_35_00040 (U3CQM3), acpP (VEZ01S_35_00140, U3CQN4)

Pathway: fatty acid biosynthesis (lipid metabolism) in Vibrio ezurae NBRC 102218.
